A KEGG organism pathway
Organism: Myotis myotis (greater mouse-eared bat) (Eukaryotes > Animals > Mammals > Chiroptera)
The steps and any description are KEGG's general ones. This genome's genes are matched to them by orthology.

[Interactions and regulation (reference wiring, genes placed by orthology)]
* DCHS2/DCHS1 indirectly activates the complex of WWC1 + NF2 + FRMD1/FRMD6.
* RASSF1 activates STK3.
* STK3 activates LATS2/LATS1 and MOB1A/MOB1B by phosphorylation.
* LATS2/LATS1 inhibits YAP1/WWTR1 by phosphorylation.
* RASSF6 inhibits STK3.
* FAT4 indirectly activates the complex of WWC1 + NF2 + FRMD1/FRMD6.
* 118650242 [CSNK1E] indirectly activates the complex of WWC1 + NF2 + FRMD1/FRMD6.
* WWC1 indirectly activates the complex of SAV1 + STK3.
* RASSF2/RASSF4 inhibits STK3.
* LATS2/LATS1 inhibits YAP1 by phosphorylation.
* LIMD1/WTIP/AJUBA inhibits SAV1 and LATS2/LATS1.
* YAP1/WWTR1 binds TEAD4 group (TEAD4, TEAD2, TEAD3, TEAD1).
* DCHS2/DCHS1 indirectly activates the complex of WWC1 + NF2.
* FAT4 indirectly activates the complex of WWC1 + NF2.
* 118650242 [CSNK1E] indirectly activates the complex of WWC1 + NF2.
* WWC1 indirectly activates the complex of SAV1 + STK3.
* YAP1 binds TEAD4 group.
* LATS2/LATS1 inhibits YAP1.
* PAK1 indirectly activates TEAD4 group.

[Genes]
* PAK1 (118664605): serine/threonine-protein kinase PAK 1 [K04409; EC 2.7.11.1]
* STK3 (118670667): serine/threonine kinase 3 [K04412]
* MOB1A (118668844): MOB kinase activator 1 [K06685]
* MOB1B (118669678): MOB kinase activator 1 [K06685]
* LATS2 (118649929): serine/threonine-protein kinase LATS2 isoform X1 [K08791; EC 2.7.11.1]
* LATS1 (118660802): serine/threonine-protein kinase LATS1 isoform X1 [K08791; EC 2.7.11.1]
* 118650242: casein kinase I isoform X1 [K08960; EC 2.7.11.1]
* TEAD4 (118651961): transcriptional enhancer factor TEF-3 isoform X1 [K09448]
* TEAD2 (118655416): transcriptional enhancer factor TEF-4 [K09448]
* TEAD3 (118660077): transcriptional enhancer factor TEF-5 isoform X1 [K09448]
* TEAD1 (118664838): transcriptional enhancer factor TEF-1 isoform X1 [K09448]
* RASSF1 (118668448): LOW QUALITY PROTEIN: ras association domain-containing protein 1 [K09850]
* RASSF2 (118662881): Ras association domain-containing protein 2/4 [K09851]
* RASSF4 (118679329): Ras association domain-containing protein 2/4 [K09851]
* RASSF6 (118669790): Ras association domain-containing protein 6 [K09854]
* DCHS2 (118657600): protocadherin-16/23 [K16507]
* DCHS1 (118664769): protocadherin-16/23 [K16507]
* FAT4 (118658370): protocadherin Fat 4 [K16669]
* LIMD1 (118668308): LIM domain-containing protein 1 isoform X1 [K16682]
* WTIP (118674537): Wilms tumor protein 1-interacting protein isoform X1 [K16682]
* AJUBA (118679244): LIM domain-containing protein ajuba isoform X1 [K16682]
* NF2 (118678256): merlin isoform X1 [K16684]
* WWC1 (118657944): protein KIBRA [K16685]
* SAV1 (118655050): scaffold protein salvador [K16686]
* YAP1 (118664473): transcriptional coactivator YAP1 [K16687]
* WWTR1 (118676296): WW domain-containing transcription regulator protein 1 [K16820]
* FRMD1 (118660606): FERM domain-containing protein 1 [K16821]
* FRMD6 (118655192): FERM domain-containing protein 6 [K16822]

Name of this pathway: Hippo signaling pathway - multiple species - Myotis myotis (greater mouse-eared bat)
KEGG pathway mmyo04392
Class: Environmental Information Processing > Signal transduction

Hippo signaling pathways control diverse aspects of cell proliferation, survival, and morphogenesis in eukaryotes. The core organization of these networks is conserved over a billion years of evolution, with related forms described in animals and fungi. In Drosophila and mammals, Hippo/MST co-operate with Mats/Mob1 and Salvador/WW45 to activate Warts/LATS, which negatively regulates Yorkie/YAP. Yorkie/YAP interact with Scalloped/TEAD to promote gene transcriptions and control organ size through the balance between cell proliferation and apoptosis. In C. elegans, WTS-1 YAP-1 EGL-44 axis is conserved and regulates thermotolerance and healthy lifespan. In S. cerevisiae, the LATS-related Dbf2 or Dbf20 kinase in complex with Mob1 controls mitotic exit and cytokinesis, and the Hippo/MST family of kinases, STE-20, modulates Tec1, the putative yeast TEAD ortholog.
